Organism: Pseudo-nitzschia multistriata. Proteins placed by automatic annotation (unreviewed entries).

Member: ribonucleoside-diphosphate reductase (EC 1.17.4.1). Genes: PSNMU_V1.4_AUG-EV-PASAV3_0005380 (A0A448YVL4), PSNMU_V1.4_AUG-EV-PASAV3_0064210 (A0A448ZBU6)
  a 2'-deoxyribonucleoside 5'-diphosphate + [thioredoxin]-disulfide + H2O = a ribonucleoside 5'-diphosphate + [thioredoxin]-dithiol [RHEA:23252]

Pathway: DNA replication (genetic information processing) in Pseudo-nitzschia multistriata.
